Proteasomal Pup-dependent pathway in Pseudonocardia hydrocarbonoxydans

Class: Protein degradation. Proteins placed by automatic annotation (unreviewed entries).

Other members. Genes: pup (PHY01_03450, A0A4Y3WGD6), psmB (PHY01_03460, A0A4Y3WGS1), psmA (PHY01_03470, A0A4Y3WGT9), pafA (PHY01_03510, A0A4Y3WHW4)
